EMBL GEMs Geodermatophilus siccatus DSM 45419: Lipids
Organism: Geodermatophilus siccatus DSM 45419
5 reactions and 5 genes.
The model file names no subsystems; reactions are grouped by the subsystem or pathway that their identifiers have in BiGG, VMH, KEGG or MetaCyc, so a group may be only a fragment of its pathway.

1. Acetyl CoA C acyltransferase  decanoyl CoA, EC 2.3.1.16
   Acetyl-CoA + Decanoyl CoA ⇌ 3-Oxododecanoyl-CoA + CoA  (cytosol)
   Genes: WP_091223287.1

2. Acetyl CoA C acyltransferase  dodecanoyl CoA
   Acetyl-CoA + Dodecanoyl CoA n C120CoA ⇌ 3-Oxotetradecanoyl-CoA + CoA  (cytosol)
   Genes: WP_091223287.1

3. Acyl CoA dehydrogenase  2 methylbutnoyl CoA, EC 1.3.99.2
   O2 + 2 2-Methylbutanoyl-CoA → 2 H2O + 2 Trans-2-Methylbut-2-enoyl-CoA  (cytosol)
   Genes: WP_091215852.1 or WP_091216098.1

4. Acyl CoA dehydrogenase  decanoyl CoA, EC 1.1.1, 1.3.99.3
   NAD+ + Decanoyl CoA ⇌ Trans-Dec-2-enoyl-CoA + H+ + NADH  (cytosol)
   Genes: WP_091213105.1 or WP_091222436.1

5. Acyl CoA dehydrogenase  dodecanoyl CoA
   NAD+ + Dodecanoyl CoA n C120CoA ⇌ H+ + NADH + Trans Dodec 2 enoyl CoA  (cytosol)
   Genes: WP_091213105.1 or WP_091222436.1